One subsystem of 16bestgem Scytosiphon promiscuus MALE, a genome-scale metabolic model of Scytosiphon promiscuus: 3 reactions and 11 genes.

reaction | equation | compartment | EC | gene rule | PMID
ATP:choline phosphotransferase | choline + ATP → H+ + phosphocholine + ADP | cytosol | - | (S_promiscuus_M_contig23_6791_1) or (S_promiscuus_M_contig14_3078_1) or (S_promiscuus_M_contig10_925_1) or (S_promiscuus_M_contig51_15134_1) or (S_promiscuus_M_contig14_3078_1 and S_promiscuus_M_contig51_15134_1) or (S_promiscuus_M_contig16_3459_1) | -
CTP:choline-phosphate cytidylyltransferase | CTP + phosphocholine + H+ → CDP-choline + diphosphate | cytosol | - | (S_promiscuus_M_contig11_1716_1) or (S_promiscuus_M_contig14_2807_1) | -
diacylglycerol cholinephosphotransferase | a 1,2-diacyl-sn-glycerol + CDP-choline ⇌ a phosphatidylcholine + CMP + H+ | cytosol | - | (S_promiscuus_M_contig20_5791_1) or (S_promiscuus_M_contig4_12414_1) or (S_promiscuus_M_contig46_13830_1) or (S_promiscuus_M_contig2_4990_1) | -

Genes: S_promiscuus_M_contig11_1716_1, S_promiscuus_M_contig14_2807_1, S_promiscuus_M_contig23_6791_1, S_promiscuus_M_contig14_3078_1, S_promiscuus_M_contig10_925_1, S_promiscuus_M_contig51_15134_1, S_promiscuus_M_contig16_3459_1, S_promiscuus_M_contig20_5791_1, S_promiscuus_M_contig4_12414_1, S_promiscuus_M_contig46_13830_1, S_promiscuus_M_contig2_4990_1

Subsystem: phosphatidylcholine biosynthesis I